MapMan bin: Protein homeostasis > proteolysis > serine-type peptidase activities > S16-class protease (LON)
Species: Digitaria exilis
Database: MapMan bin assignment (PLAZA 5.0)
Identifier: 19.4.2.4
Parent bin: Protein homeostasis > proteolysis > serine-type peptidase activities

Genes assigned to this bin (15):
- Dexi3A01G0018610
- Dexi2A01G0024220
- DexiUA01G0024070
- Dexi9A01G0037900
- Dexi9B01G0030710
- Dexi5A01G0026620
- Dexi5B01G0026850
- Dexi8B01G0007550
- Dexi3B01G0019050
- Dexi8A01G0008650
- DexiUA01G0010730
- Dexi2B01G0022910
- Dexi2A01G0037240
- Dexi2B01G0036260
- Dexi9B01G0036800
